Pathway: Vancomycin resistance - Niabella yanshanensis
KEGG pathway nyn01502
Organism: Niabella yanshanensis (Prokaryotes > Bacteria > Bacteroidota > Niabella)
The steps and any description are KEGG's general ones. This genome's genes are matched to them by orthology.
Class: Human Diseases > Drug resistance: antimicrobial

Vancomycin (VCM) is a glycopeptide antibiotic agent that inhibits the synthesis of peptidolgycan in the production of bacterial cell walls. It is active in most Gram-positive bacteria and acts by binding to the D-Ala-D-Ala C-terminus of pentapeptide, thus blocking the addition of subunits to the peptidoglycan backbone. The resistance to VCM was first described among enterococci in the late 1980s in Europe. Subsequently, vancomycin-resistant enteococci (VRE) have been observed in many countries. The genes encoding resistance are carried on plasmids that can tranfer themselves from cell to cell and on tranponsons that can jump from plamids to the chromosome. Up to now, at least six resistance operon types are characterized, namely VanA, VanB, VanC, VanD, VanE and VanG. The VanA and VanB operons are detected on plasmids or in the chromosome, whereas the rest are found in the chromosome. In addition, Streptomyces, which is non-pathogenic, non-glycopeptide-producing actinomycete, also shows high-level resistance to VCM. In Streptomyces, novel genes (vanK and vanJ) are characterized with no counterparts found in the resistance clusters of pathogenic bacteria. The expression of vancomycin resistance pathway is induced by the VanS-VanR two component system, and D-Ala-D-Lac or D-Ala-D-Ser dipsipeptides are formed in place of D-Ala-D-Ala dipeptide. Thus, VCM cannot bind to pentadepsipeptide[D-Lac] or pentadepsipeptide[D-Ser]. The D-Ala-D-Lac variation shows high levels of resistance to VCM, especially in VanA type, wheras the D-Ala-D-Ser variation shows low levels of resistance. The modified pepidoglycan can interact with cross-linking enzymes (PBPs), thus cell wall is successfully formed.

Genes:
U0035_20870: M15 family metallopeptidase [K08641; EC 3.4.13.22]
U0035_05045: D-alanine--D-alanine ligase [K01921; EC 6.3.2.4]
U0035_16445: bifunctional UDP-N-acetylmuramoyl-tripeptide:D-alanyl-D-alanine ligase/alanine racemase [K01798; EC 5.1.1.1, 6.3.2.10]
murF (U0035_18020): UDP-N-acetylmuramoyl-tripeptide--D-alanyl-D-alanine ligase [K01929; EC 6.3.2.10]
mraY (U0035_08445): phospho-N-acetylmuramoyl-pentapeptide-transferase [K01000; EC 2.7.8.13]
murG (U0035_08430): undecaprenyldiphospho-muramoylpentapeptide beta-N-acetylglucosaminyltransferase [K02563; EC 2.4.1.227]
